GDP-alpha-D-mannose biosynthesis in Vibrio qinghaiensis

Class: Nucleotide-sugar biosynthesis. Proteins placed by automatic annotation (unreviewed entries).

Sub-pathway: GDP-alpha-D-mannose from alpha-D-mannose 1-phosphate (GTP route)
Step 1 of 1: mannose-1-phosphate guanylyltransferase (EC 2.7.7.13). Genes: CCZ37_12260 (A0A223N0D9), CCZ37_12445 (A0A223N0Q7)
  alpha-D-mannose 1-phosphate + GTP + H(+) = GDP-alpha-D-mannose + diphosphate [RHEA:15229]
